Phosphatidylethanolamine biosynthesis in Granulicella sibirica

Class: Phospholipid metabolism. Proteins placed by automatic annotation (unreviewed entries).

Sub-pathway: phosphatidylethanolamine from CDP-diacylglycerol
Step 2 of 2: phosphatidylserine decarboxylase (EC 4.1.1.65). Genes: psd (GRAN_0039, A0A4Q0T420)
  a 1,2-diacyl-sn-glycero-3-phospho-L-serine + H(+) = a 1,2-diacyl-sn-glycero-3-phosphoethanolamine + CO2 [RHEA:20828]
